Regulation of IFNA/IFNB signaling

Organism: Mus musculus
Source: Reactome R-MMU-912694; GO: regulation of type I interferon-mediated signaling pathway (GO:0060338)

Inferred computationally, by protein orthology, from the curated human pathway; names of forms and residue numbers follow that pathway's proteins.

PMID: 16311601, 16710296, 10526574

Part of: Interferon alpha/beta signaling

Steps, following the curated links (steps without a link are placed after those that make their inputs):

Step 1: Dephosphorylation of TYK2 by PTP1B
Reaction: H2O [cytosol] + IFNA/B:IFNAR2:p-JAK1:STAT2:IFNAR1:p-TYK2 [plasma membrane] => IFNA/B:IFNAR2:p-JAK1:STAT2:IFNAR1:TYK2 [plasma membrane] + Pi [cytosol]
Catalyst: PTPN1 [cytosol], protein tyrosine phosphatase activity (EC 3.1.3.48)
Where:
  IFNA/B:IFNAR2:p-JAK1:STAT2:IFNAR1:p-TYK2 = complex of IFNAR1:p-TYK2, IFNA/B:IFNAR2:p-JAK1:STAT2
  IFNAR1:p-TYK2 = complex of IFNAR1, p-Y1054,Y1055-TYK2 (Tyk2)
  p-Y1054,Y1055-TYK2 (Tyk2): with O4'-phospho-L-tyrosine at 1055, O4'-phospho-L-tyrosine at 1054
  IFNA/B:IFNAR2:p-JAK1:STAT2 = complex of IFNA/B, IFNAR2:p-JAK1:STAT2
  IFNA/B = any of IFNA, IFNB1
  IFNA = any of Homologues of IFNA10, Homologues of IFNA2, Ifna11(22-189)
  Homologues of IFNA10 = any of Ifnab(24-189), Ifna1(24-189), Ifna2, Ifna7(24-189), Ifna5(24-189), Ifna6(24-189), Ifna4(24-189), Ifna9(24-189), Ifna11(24-189), Ifna15(24-189), Ifna12(24-189), Ifna13(24-189), Ifna16(24-189), Ifna14(24-189)
  Homologues of IFNA2 = any of Ifnab(24-188), Ifna1(24-188), IFNA2, Ifna7(24-188), Ifna5(24-188), Ifna6(24-188), Ifna4(24-188), Ifna9(24-188), Ifna11(24-188), Ifna15(24-188), Ifna12(24-188), Ifna13(24-188), Ifna16(24-188), Ifna14(24-188)
  IFNAR2:p-JAK1:STAT2 = complex of IFNAR2-2, STAT2, p-Y-JAK1 (Jak1)
  p-Y-JAK1 (Jak1): with O4'-phospho-L-tyrosine
  IFNA/B:IFNAR2:p-JAK1:STAT2:IFNAR1:TYK2 = complex of IFNAR1:TYK2, IFNA/B:IFNAR2:p-JAK1:STAT2
  IFNAR1:TYK2 = complex of IFNAR1, TYK2
PMID: 11694501
Follows, from another pathway: Activation of JAK kinases (in Interferon alpha/beta signaling)
Leads to: step 2

Step 2: Dephosphorylation of JAK1 by SHP1
Reaction: IFNA/B:IFNAR2:p-JAK1:STAT2:IFNAR1:TYK2 [plasma membrane] + H2O [cytosol] => IFNA/B:IFNAR2:JAK1:STAT2:IFNAR1:TYK2 [plasma membrane] + Pi [cytosol]
Catalyst: PTPN6 [cytosol], protein tyrosine phosphatase activity (EC 3.1.3.48)
Where:
  IFNA/B:IFNAR2:JAK1:STAT2:IFNAR1:TYK2 = complex of IFNA/B:IFNAR2:JAK1:STAT2, IFNAR1:TYK2
  IFNA/B:IFNAR2:JAK1:STAT2 = complex of IFNAR2:JAK1:STAT2, IFNA/B
  IFNAR2:JAK1:STAT2 = complex of JAK1, IFNAR2-2, STAT2
PMID: 8943354, 18508557

Step 3: UBP43 binds IFNAR2 and prevents JAK1 interaction
Reaction: IFNAR2-2 [plasma membrane] + USP18 [cytosol] => IFNAR2c:UBP43 [plasma membrane]
Where:
  IFNAR2c:UBP43 = complex of IFNAR2-2, USP18
PMID: 16710296

Step 4: Dephosphorylation of STAT1 by SHP2
Reaction: IFNA/B:IFNAR2:p-JAK1:STAT2:p-IFNAR1:p-TYK2:p-STAT2:p-STAT1 [plasma membrane] + H2O [cytosol] => IFNA/B:IFNAR2:p-JAK1:STAT2:p-IFNAR1:p-TYK2:p-STAT2:STAT1 [plasma membrane] + Pi [cytosol]
Catalyst: PTPN11 [cytosol], protein tyrosine phosphatase activity (EC 3.1.3.48)
Where:
  IFNA/B:IFNAR2:p-JAK1:STAT2:p-IFNAR1:p-TYK2:p-STAT2:p-STAT1 = complex of IFNA/B, p-STAT2:p-STAT1:p-IFNAR1:p-TYK2, IFNAR2:p-JAK1:STAT2
  p-STAT2:p-STAT1:p-IFNAR1:p-TYK2 = complex of phospho-Ifnar1, p-STAT2:p-STAT1, p-Y1054,Y1055-TYK2 (Tyk2)
  phospho-Ifnar1: with O4'-phospho-L-tyrosine at 466, O4'-phospho-L-tyrosine at 481
  p-STAT2:p-STAT1 = complex of phospho-Stat1(1-750) {O4'-phospho-L-tyrosine at 701}, phospho-Stat2 {O4'-phospho-L-tyrosine at 690}
  IFNA/B:IFNAR2:p-JAK1:STAT2:p-IFNAR1:p-TYK2:p-STAT2:STAT1 = complex of IFNA/B, p-STAT2:STAT1:p-IFNAR1:p-TYK2, IFNAR2:p-JAK1:STAT2
  p-STAT2:STAT1:p-IFNAR1:p-TYK2 = complex of p-STAT2:STAT1, phospho-Ifnar1, p-Y1054,Y1055-TYK2 (Tyk2)
  p-STAT2:STAT1 = complex of STAT1-1, phospho-Stat2 {O4'-phospho-L-tyrosine at 690}
PMID: 10022928, 18508557

Members (25): Ifna1, Ifna11, Ifna12, Ifna13, Ifna14, Ifna15, Ifna16, Ifna2, Ifna4, Ifna5, Ifna6, Ifna7, Ifna9, Ifnab, Ifnar1, Ifnar2, Ifnb1, Jak1, Ptpn1, Ptpn11, Ptpn6, Stat1, Stat2, Tyk2, Usp18